Glycerophospholipid metabolism in Komagataeibacter diospyri

Class: Membrane lipid metabolism. Proteins placed by automatic annotation (unreviewed entries).

Member: glycerol-3-phosphate dehydrogenase [NAD(P)(+)] (EC 1.1.1.94); glycerol-3-phosphate dehydrogenase (NAD(+)) (EC 1.1.1.8). Genes: gpsA (MSKU9_3000, A0A4P5NTB9)
  sn-glycerol 3-phosphate + NAD(+) = dihydroxyacetone phosphate + NADH + H(+) [RHEA:11092]
  sn-glycerol 3-phosphate + NADP(+) = dihydroxyacetone phosphate + NADPH + H(+) [RHEA:11096]
